EMBL GEMs Thalassobius maritimus DSM 28223: Redox Metabolism
Organism: Thalassobius maritimus DSM 28223
3 reactions and 2 genes.
The model file names no subsystems; reactions are grouped by the subsystem or pathway that their identifiers have in BiGG, VMH, KEGG or MetaCyc, so a group may be only a fragment of its pathway.

1. Aldehyde dehydrogenase  formaldehyde  NAD, EC 1.2.1.46
   Formaldehyde + H2O + NAD+ → Formate + 2 H+ + NADH  (cytosol)
   Genes: WP_072793362.1

2. MYCTR
   NADP+ + 2 Mycothiol (reduced) ⇌ H+ + NADPH + Mycothiol (oxidized - dimer)  (cytosol)
   Genes: WP_072792852.1

3. MYCTR2
   Oxidized glutathione + 2 Mycothiol (reduced) ⇌ 2 Reduced glutathione + Mycothiol (oxidized - dimer)  (cytosol)
   Genes: WP_072792852.1

Genes: WP_072793362.1, WP_072792852.1